Regulon: Tp57577_TGAC_v2_gene5750 targets
Species: Trifolium pratense
Database: PlantRegMap
Method: promoter scan with the factor's binding motif, no further support

Genes with the motif in their promoter (244):
Tp57577_TGAC_v2_gene719, Tp57577_TGAC_v2_gene31004, Tp57577_TGAC_v2_gene720, Tp57577_TGAC_v2_gene26694, Tp57577_TGAC_v2_gene8751, Tp57577_TGAC_v2_gene21838, Tp57577_TGAC_v2_gene10499, Tp57577_TGAC_v2_gene40481, Tp57577_TGAC_v2_gene2055, Tp57577_TGAC_v2_gene34580, Tp57577_TGAC_v2_gene5068, Tp57577_TGAC_v2_gene39932, Tp57577_TGAC_v2_gene11421, Tp57577_TGAC_v2_gene29021, Tp57577_TGAC_v2_gene32908, Tp57577_TGAC_v2_gene22378, Tp57577_TGAC_v2_gene21726, Tp57577_TGAC_v2_gene39246, Tp57577_TGAC_v2_gene6271, Tp57577_TGAC_v2_gene12140, Tp57577_TGAC_v2_gene8835, Tp57577_TGAC_v2_gene33876, Tp57577_TGAC_v2_gene12261, Tp57577_TGAC_v2_gene23427, Tp57577_TGAC_v2_gene37666,
Tp57577_TGAC_v2_gene1255, Tp57577_TGAC_v2_gene6648, Tp57577_TGAC_v2_gene33179, Tp57577_TGAC_v2_gene14223, Tp57577_TGAC_v2_gene3367, Tp57577_TGAC_v2_gene8122, Tp57577_TGAC_v2_gene29012, Tp57577_TGAC_v2_gene11788, Tp57577_TGAC_v2_gene35731, Tp57577_TGAC_v2_gene25617, Tp57577_TGAC_v2_gene32598, Tp57577_TGAC_v2_gene39071, Tp57577_TGAC_v2_gene33134, Tp57577_TGAC_v2_gene1621, Tp57577_TGAC_v2_gene31218, Tp57577_TGAC_v2_gene23033, Tp57577_TGAC_v2_gene38881, Tp57577_TGAC_v2_gene8762, Tp57577_TGAC_v2_gene15001, Tp57577_TGAC_v2_gene7289, Tp57577_TGAC_v2_gene33458, Tp57577_TGAC_v2_gene17802, Tp57577_TGAC_v2_gene3210, Tp57577_TGAC_v2_gene23613, Tp57577_TGAC_v2_gene35109,
Tp57577_TGAC_v2_gene10039, Tp57577_TGAC_v2_gene15638, Tp57577_TGAC_v2_gene33603, Tp57577_TGAC_v2_gene11479, Tp57577_TGAC_v2_gene17731, Tp57577_TGAC_v2_gene387, Tp57577_TGAC_v2_gene35020, Tp57577_TGAC_v2_gene39206, Tp57577_TGAC_v2_gene15488, Tp57577_TGAC_v2_gene6061, Tp57577_TGAC_v2_gene8659, Tp57577_TGAC_v2_gene32522, Tp57577_TGAC_v2_gene23369, Tp57577_TGAC_v2_gene32008, Tp57577_TGAC_v2_gene5490, Tp57577_TGAC_v2_gene16431, Tp57577_TGAC_v2_gene4038, Tp57577_TGAC_v2_gene31064, Tp57577_TGAC_v2_gene34823, Tp57577_TGAC_v2_gene7683, Tp57577_TGAC_v2_gene29796, Tp57577_TGAC_v2_gene23676, Tp57577_TGAC_v2_gene24250, Tp57577_TGAC_v2_gene16926, Tp57577_TGAC_v2_gene17245,
Tp57577_TGAC_v2_gene8089, Tp57577_TGAC_v2_gene33007, Tp57577_TGAC_v2_gene2857, Tp57577_TGAC_v2_gene40322, Tp57577_TGAC_v2_gene23453, Tp57577_TGAC_v2_gene30911, Tp57577_TGAC_v2_gene8164, Tp57577_TGAC_v2_gene11196, Tp57577_TGAC_v2_gene34486, Tp57577_TGAC_v2_gene8251, Tp57577_TGAC_v2_gene11640, Tp57577_TGAC_v2_gene5675, Tp57577_TGAC_v2_gene24328, Tp57577_TGAC_v2_gene10024, Tp57577_TGAC_v2_gene18154, Tp57577_TGAC_v2_gene1182, Tp57577_TGAC_v2_gene31220, Tp57577_TGAC_v2_gene8197, Tp57577_TGAC_v2_gene21457, Tp57577_TGAC_v2_gene1001, Tp57577_TGAC_v2_gene38109, Tp57577_TGAC_v2_gene32654, Tp57577_TGAC_v2_gene38304, Tp57577_TGAC_v2_gene9774, Tp57577_TGAC_v2_gene1246,
Tp57577_TGAC_v2_gene37613, Tp57577_TGAC_v2_gene18326, Tp57577_TGAC_v2_gene12843, Tp57577_TGAC_v2_gene12134, Tp57577_TGAC_v2_gene31421, Tp57577_TGAC_v2_gene35168, Tp57577_TGAC_v2_gene33794, Tp57577_TGAC_v2_gene32352, Tp57577_TGAC_v2_gene12553, Tp57577_TGAC_v2_gene4644, Tp57577_TGAC_v2_gene39516, Tp57577_TGAC_v2_gene28582, Tp57577_TGAC_v2_gene13612, Tp57577_TGAC_v2_gene38519, Tp57577_TGAC_v2_gene7857, Tp57577_TGAC_v2_gene8289, Tp57577_TGAC_v2_gene6403, Tp57577_TGAC_v2_gene24524, Tp57577_TGAC_v2_gene6459, Tp57577_TGAC_v2_gene554, Tp57577_TGAC_v2_gene19775, Tp57577_TGAC_v2_gene18120, Tp57577_TGAC_v2_gene59, Tp57577_TGAC_v2_gene24187, Tp57577_TGAC_v2_gene33936,
Tp57577_TGAC_v2_gene1920, Tp57577_TGAC_v2_gene8003, Tp57577_TGAC_v2_gene30534, Tp57577_TGAC_v2_gene8923, Tp57577_TGAC_v2_gene14596, Tp57577_TGAC_v2_gene32071, Tp57577_TGAC_v2_gene5899, Tp57577_TGAC_v2_gene7269, Tp57577_TGAC_v2_gene22932, Tp57577_TGAC_v2_gene34029, Tp57577_TGAC_v2_gene38185, Tp57577_TGAC_v2_gene34808, Tp57577_TGAC_v2_gene17558, Tp57577_TGAC_v2_gene32363, Tp57577_TGAC_v2_gene35403, Tp57577_TGAC_v2_gene22441, Tp57577_TGAC_v2_gene2100, Tp57577_TGAC_v2_gene10574, Tp57577_TGAC_v2_gene28387, Tp57577_TGAC_v2_gene1181, Tp57577_TGAC_v2_gene22246, Tp57577_TGAC_v2_gene23905, Tp57577_TGAC_v2_gene33774, Tp57577_TGAC_v2_gene6110, Tp57577_TGAC_v2_gene31740,
Tp57577_TGAC_v2_gene5011, Tp57577_TGAC_v2_gene19652, Tp57577_TGAC_v2_gene7001, Tp57577_TGAC_v2_gene1772, Tp57577_TGAC_v2_gene33129, Tp57577_TGAC_v2_gene20553, Tp57577_TGAC_v2_gene11575, Tp57577_TGAC_v2_gene12412, Tp57577_TGAC_v2_gene19960, Tp57577_TGAC_v2_gene24737, Tp57577_TGAC_v2_gene32401, Tp57577_TGAC_v2_gene34635, Tp57577_TGAC_v2_gene33780, Tp57577_TGAC_v2_gene33955, Tp57577_TGAC_v2_gene36051, Tp57577_TGAC_v2_gene27417, Tp57577_TGAC_v2_gene38023, Tp57577_TGAC_v2_gene37270, Tp57577_TGAC_v2_gene5151, Tp57577_TGAC_v2_gene19085, Tp57577_TGAC_v2_gene12416, Tp57577_TGAC_v2_gene38417, Tp57577_TGAC_v2_gene6002, Tp57577_TGAC_v2_gene33965, Tp57577_TGAC_v2_gene40355,
Tp57577_TGAC_v2_gene36126, Tp57577_TGAC_v2_gene13203, Tp57577_TGAC_v2_gene436, Tp57577_TGAC_v2_gene18641, Tp57577_TGAC_v2_gene17842, Tp57577_TGAC_v2_gene11753, Tp57577_TGAC_v2_gene37919, Tp57577_TGAC_v2_gene32086, Tp57577_TGAC_v2_gene24224, Tp57577_TGAC_v2_gene31172, Tp57577_TGAC_v2_gene32716, Tp57577_TGAC_v2_gene10276, Tp57577_TGAC_v2_gene12123, Tp57577_TGAC_v2_gene45, Tp57577_TGAC_v2_gene18077, Tp57577_TGAC_v2_gene3426, Tp57577_TGAC_v2_gene3294, Tp57577_TGAC_v2_gene35744, Tp57577_TGAC_v2_gene38737, Tp57577_TGAC_v2_gene9975, Tp57577_TGAC_v2_gene33112, Tp57577_TGAC_v2_gene17014, Tp57577_TGAC_v2_gene29125, Tp57577_TGAC_v2_gene34762, Tp57577_TGAC_v2_gene22583,
Tp57577_TGAC_v2_gene35173, Tp57577_TGAC_v2_gene19833, Tp57577_TGAC_v2_gene37495, Tp57577_TGAC_v2_gene14080, Tp57577_TGAC_v2_gene33594, Tp57577_TGAC_v2_gene12626, Tp57577_TGAC_v2_gene38873, Tp57577_TGAC_v2_gene1458, Tp57577_TGAC_v2_gene18587, Tp57577_TGAC_v2_gene23075, Tp57577_TGAC_v2_gene29165, Tp57577_TGAC_v2_gene35303, Tp57577_TGAC_v2_gene11826, Tp57577_TGAC_v2_gene4724, Tp57577_TGAC_v2_gene3469, Tp57577_TGAC_v2_gene12961, Tp57577_TGAC_v2_gene5947, Tp57577_TGAC_v2_gene16984, Tp57577_TGAC_v2_gene2009, Tp57577_TGAC_v2_gene21047, Tp57577_TGAC_v2_gene28223, Tp57577_TGAC_v2_gene13820, Tp57577_TGAC_v2_gene8515, Tp57577_TGAC_v2_gene24156, Tp57577_TGAC_v2_gene28220,
Tp57577_TGAC_v2_gene14905, Tp57577_TGAC_v2_gene22711, Tp57577_TGAC_v2_gene1244, Tp57577_TGAC_v2_gene36868, Tp57577_TGAC_v2_gene36500, Tp57577_TGAC_v2_gene6641, Tp57577_TGAC_v2_gene33972, Tp57577_TGAC_v2_gene4448, Tp57577_TGAC_v2_gene2981, Tp57577_TGAC_v2_gene14375, Tp57577_TGAC_v2_gene29370, Tp57577_TGAC_v2_gene7746, Tp57577_TGAC_v2_gene33589, Tp57577_TGAC_v2_gene17356, Tp57577_TGAC_v2_gene18804, Tp57577_TGAC_v2_gene33099, Tp57577_TGAC_v2_gene24322, Tp57577_TGAC_v2_gene17055, Tp57577_TGAC_v2_gene27960
